gluconeogenesis I

Organism: Phaseolus vulgaris
Source: CommonbeanCyc enzyme list, placed on PMN pathways by enzyme name (computationally predicted pathway/genome database)

Identifier: GLUCONEO-PWY
Pathway class: Gluconeogenesis
Linked pathways: (S)-malate -> acetyl-CoA + H2O + glyoxylate => H+ + (S)-malate + coenzyme A
Evidence in the reference record: experimental

Summary (from the reference record of this pathway):
Gluconeogenesis is the generation of glucose from non-sugar carbon substrates like pyruvate, lactate, glycerol and a variety of amino acids. The conversion of amino acids into sugars occurs through the release of acetyl-CoA during their oxidation (e.g. fatty acid β-oxidation II (peroxisome)), which is then converted into oxaloacetate via the glyoxylate cycle. Pyruvate orthophosphate dikinase (PPDK), which catalyzes the conversion of pyruvate into phosphoenolpyruvate (PEP), is known for its role in C4 photosynthesis but has no established function in C3 plants. In Arabidopsis thaliana, one gene is thought to encode this enzyme. It has been proposed that it might provide a source of PEP to gluconeogenesis although this remains to be ascertained [PMID 16915520]. Although many of the steps in the gluconeogenesis pathways are shared with those of the glycolysis IV (plant cytosol), gluconeogenesis cannot be considered as a reversible occurrence of glycolysis because the three irreversible steps in glycolysis are bypassed in gluconeogenesis. Indeed, this mechanism ensures that both pathways do not function at the same time. One of these bypasses is the conversion step from fructose 1,6-bisphosphate to β-D-fructofuranose 6-phosphate: the glycolytic reaction is irreversibly catalyzed by phosphofructokinase, whereas, in gluconeogenesis, this is performed by a fructose-1.6-bisphosphatase. Further details concerning the regulation of gluconeogenesis/glycolysis can be found in. Note: The existence of this pathway in poplar has been computationally predicted. A preliminary review by a curator, based on various criteria, indicates that the pathway might be relevant in poplar. Nevertheless, the existence of this pathway in poplar has not been experimentally verified. For more information on the pathway please refer to the corresponding PlantCyc pathway linked to this page.

Reactions in order:
1. (S)-malate + NAD+ <=> oxaloacetate + NADH + H+ (EC 1.1.1.37; MALATE-DEH-RXN)
   enzyme: malate dehydrogenase, encoded by Phvul.011G159000, Phvul.002G309600, Phvul.005G166400, Phvul.010G094700, Phvul.010G041000, Phvul.010G055700, Phvul.007G273500, Phvul.007G140600, Phvul.002G216800, Phvul.008G068700, Phvul.010G145500, Phvul.004G170800, Phvul.009G111500, Phvul.003G189700
2. oxaloacetate + ATP <=> CO2 + phosphoenolpyruvate + ADP (EC 4.1.1.49; PEPCARBOXYKIN-RXN)
   enzyme: phosphoenolpyruvate carboxykinase (ATP), encoded by Phvul.002G139200, Phvul.003G285900, Phvul.L001678
3. (S)-malate + NAD+ => pyruvate + CO2 + NADH (EC 1.1.1.38; 1.1.1.39-RXN)
   enzyme: malate dehydrogenase, NAD-requiring, encoded by Phvul.010G094700, Phvul.010G041000, Phvul.008G068700
4. (S)-malate + NADP+ => pyruvate + CO2 + NADPH (EC 1.1.1.40; MALIC-NADP-RXN)
   enzyme: malate dehydrogenase, encoded by Phvul.011G159000, Phvul.002G309600, Phvul.005G166400, Phvul.010G094700, Phvul.010G041000, Phvul.010G055700, Phvul.007G273500, Phvul.007G140600, Phvul.002G216800, Phvul.008G068700, Phvul.010G145500, Phvul.004G170800, Phvul.009G111500, Phvul.003G189700
5. H2O + pyruvate + ATP <=> 2 H+ + phosphate + phosphoenolpyruvate + AMP (EC 2.7.9.2; PEPSYNTH-RXN)
   no enzyme is linked to this step in the database
   follows step 3
6. phosphoenolpyruvate + H2O <=> 2-phospho-D-glycerate (EC 4.2.1.11; 2PGADEHYDRAT-RXN)
   enzyme: enolase, encoded by Phvul.009G191100, Phvul.008G283801, Phvul.001G186100, Phvul.004G127500
   follows step 2
7. 2-phospho-D-glycerate <=> 3-phospho-D-glycerate (EC 5.4.2.12; 3PGAREARR-RXN)
   enzyme: 2,3-bisphosphoglycerate-independent phosphoglycerate mutase, encoded by Phvul.008G021600, Phvul.008G077900
8. 3-phospho-D-glycerate + ATP <=> 3-phospho-D-glyceroyl phosphate + ADP (EC 2.7.2.3; PHOSGLYPHOS-RXN)
   enzyme: phosphoglycerate kinase, encoded by Phvul.005G050700, Phvul.004G065300, Phvul.005G050800
9. H+ + 3-phospho-D-glyceroyl phosphate + NADH <=> D-glyceraldehyde 3-phosphate + phosphate + NAD+ (EC 1.2.1.12; GAPOXNPHOSPHN-RXN)
   enzyme: glyceraldehyde-3-phosphate dehydrogenase, encoded by Phvul.009G168400, Phvul.005G059200, Phvul.004G057600, Phvul.009G006600, Phvul.001G098100, Phvul.004G057700, Phvul.001G259000, Phvul.009G168500
10. glycerone phosphate <=> D-glyceraldehyde 3-phosphate (EC 5.3.1.1; TRIOSEPISOMERIZATION-RXN)
   enzyme: triose-phosphate isomerase, encoded by Phvul.L005643, Phvul.001G181000
   follows step 11
11. glycerone phosphate + D-glyceraldehyde 3-phosphate <=> β-D-fructofuranose 1,6-bisphosphate (EC 4.1.2.13; F16ALDOLASE-RXN)
   enzyme: fructose-bisphosphate aldolase, encoded by Phvul.009G003100, Phvul.007G222900, Phvul.008G189200, Phvul.008G282000, Phvul.011G039100, Phvul.007G033800
   follows step 9
12. β-D-fructofuranose 1,6-bisphosphate + H2O => β-D-fructofuranose 6-phosphate + phosphate (EC 3.1.3.11; F16BDEPHOS-RXN; location: periplasm (sensu Gram-negative Bacteria), cytosol)
   enzyme: fructose-1,6-bisphosphatase, encoded by Phvul.007G079500, Phvul.002G213400, Phvul.004G095800, Phvul.004G128900, Phvul.008G112000
13. β-D-fructofuranose 6-phosphate <=> α-D-glucose 6-phosphate (EC 5.3.1.9; PGLUCISOM-RXN)
   enzyme: glucose-6-phosphate isomerase, encoded by Phvul.008G180200, Phvul.009G143550, Phvul.004G023500, Phvul.009G057500

Genes (51): Phvul.011G159000, Phvul.002G309600, Phvul.005G166400, Phvul.010G094700, Phvul.010G041000, Phvul.010G055700, Phvul.007G273500, Phvul.007G140600, Phvul.002G216800, Phvul.008G068700, Phvul.010G145500, Phvul.004G170800, Phvul.009G111500, Phvul.003G189700, Phvul.002G139200, Phvul.003G285900, Phvul.L001678, Phvul.009G191100, Phvul.008G283801, Phvul.001G186100, Phvul.004G127500, Phvul.008G021600, Phvul.008G077900, Phvul.005G050700, Phvul.004G065300, Phvul.005G050800, Phvul.009G168400, Phvul.005G059200, Phvul.004G057600, Phvul.009G006600, Phvul.001G098100, Phvul.004G057700, Phvul.001G259000, Phvul.009G168500, Phvul.L005643, Phvul.001G181000, Phvul.009G003100, Phvul.007G222900, Phvul.008G189200, Phvul.008G282000, Phvul.011G039100, Phvul.007G033800, Phvul.007G079500, Phvul.002G213400, Phvul.004G095800, Phvul.004G128900, Phvul.008G112000, Phvul.008G180200, Phvul.009G143550, Phvul.004G023500, Phvul.009G057500
